L-isoleucine biosynthesis in Sinorhizobium alkalisoli

Class: Amino-acid biosynthesis. Proteins placed by automatic annotation (unreviewed entries).

Sub-pathway: 2-oxobutanoate from L-threonine
Step 1 of 1: threonine ammonia-lyase (EC 4.3.1.19). Genes: ilvA (A8M32_03690, A0A1E3VGJ1)
  L-threonine = 2-oxobutanoate + NH4(+) [RHEA:22108]

Sub-pathway: 2-oxobutanoate from pyruvate
Step 1 of 3: (R)-citramalate synthase (EC 2.3.3.21). Genes: A8M32_22305 (A0A1E3V7U7)
  pyruvate + acetyl-CoA + H2O = (3R)-citramalate + CoA + H(+) [RHEA:19045]

Sub-pathway: L-isoleucine from 2-oxobutanoate
Step 1 of 4: acetolactate synthase (EC 2.2.1.6). Genes: A8M32_27390 (A0A1E3V3R3), A8M32_27395 (A0A1E3V3X0)
  2 pyruvate + H(+) = (2S)-2-acetolactate + CO2 [RHEA:25249]
Step 2 of 4: ketol-acid reductoisomerase (NADP(+)) (EC 1.1.1.86); ketol-acid reductoisomerase [NAD(P)(+)] (EC 1.1.1.383). Genes: ilvC (A8M32_04980, A0A1E3VFS5)
  (2R)-2,3-dihydroxy-3-methylbutanoate + NADP(+) = (2S)-2-acetolactate + NADPH + H(+) [RHEA:22068]
  (2R,3R)-2,3-dihydroxy-3-methylpentanoate + NADP(+) = (S)-2-ethyl-2-hydroxy-3-oxobutanoate + NADPH + H(+) [RHEA:13493]
Step 3 of 4: dihydroxy-acid dehydratase (EC 4.2.1.9). Genes: ilvD (A8M32_14515, A0A1E3VAC0)
  (2R)-2,3-dihydroxy-3-methylbutanoate = 3-methyl-2-oxobutanoate + H2O [RHEA:24809]
  (2R,3R)-2,3-dihydroxy-3-methylpentanoate = (S)-3-methyl-2-oxopentanoate + H2O [RHEA:27694]
Step 4 of 4: branched-chain-amino-acid transaminase (EC 2.6.1.42). Genes: A8M32_18780 (A0A1E3V982)
  L-isoleucine + 2-oxoglutarate = (S)-3-methyl-2-oxopentanoate + L-glutamate [RHEA:24801]
  L-leucine + 2-oxoglutarate = 4-methyl-2-oxopentanoate + L-glutamate [RHEA:18321]
  L-valine + 2-oxoglutarate = 3-methyl-2-oxobutanoate + L-glutamate [RHEA:24813]
